Carbohydrate metabolism > sucrose metabolism > triose-phosphate translocation
Durio zibethinus, MapMan bin assignment (PLAZA 5.0)

Identifier: 3.1.1
Parent bin: Carbohydrate metabolism > sucrose metabolism
Child terms with annotated genes: Carbohydrate metabolism > sucrose metabolism > triose-phosphate translocation > triose phosphate:phosphate translocator (2)

Carbohydrate metabolism > sucrose metabolism > triose-phosphate translocation > triose phosphate:phosphate translocator (2):
Duzib268G0675, Duzib235G1455
